Pathway: Benzoate degradation - Kaistella haifensis
KEGG pathway khi00362
Organism: Kaistella haifensis (Prokaryotes > Bacteria > Bacteroidota > Kaistella)
Projected from a reference pathway through KEGG orthologs, so not all of it need apply to this organism.
Class: Metabolism > Xenobiotics biodegradation and metabolism

## Reactions
  3-Oxoadipyl-CoA => Succinyl-CoA + Acetyl-CoA. Succinyl-CoA + Acetyl-CoA <=> CoA + 3-Oxoadipyl-CoA (R00829, EC 2.3.1.16, 2.3.1.174). Catalysed by acetyl-CoA acyltransferase: EG338_10590; 3-oxoadipyl-CoA thiolase: pcaF (EG338_09665).
  3-Hydroxypimeloyl-CoA => 3-Oxopimeloyl-CoA. 3-Hydroxypimeloyl-CoA + NAD+ <=> 3-Oxopimeloyl-CoA + NADH + H+ (R05305, EC 1.1.1.35). Catalysed by 3-hydroxyacyl-CoA dehydrogenase: EG338_10595.
  3-Oxopimeloyl-CoA => Glutaryl-CoA. 3-Oxopimeloyl-CoA + CoA <=> Glutaryl-CoA + Acetyl-CoA (R05586, EC 2.3.1.16). Catalysed by acetyl-CoA acyltransferase: EG338_10590.
  Glutaryl-CoA => Crotonoyl-CoA. Glutaryl-CoA + Electron-transferring flavoprotein <=> Crotonoyl-CoA + Reduced electron-transferring flavoprotein + CO2 (R02488, EC 1.3.8.6). Catalysed by glutaryl-CoA dehydrogenase: EG338_10985.
  (S)-3-Hydroxybutanoyl-CoA => Acetoacetyl-CoA. (S)-3-Hydroxybutanoyl-CoA + NADP+ <=> Acetoacetyl-CoA + NADPH + H+ (R01976, EC 1.1.1.157). Catalysed by 3-hydroxybutyryl-CoA dehydrogenase: EG338_00360, EG338_01365, EG338_10305, EG338_10485.
  Acetoacetyl-CoA => Acetyl-CoA. 2 Acetyl-CoA <=> CoA + Acetoacetyl-CoA (R00238, EC 2.3.1.16, 2.3.1.9). Catalysed by acetyl-CoA C-acetyltransferase: EG338_08510, EG338_10695; acetyl-CoA acyltransferase: EG338_10590.
